Ribose Degradation (SMP0335386, PW341121)

Organism: Megamonas funiformis YIT 11815
Category: Metabolite Pathway / Metabolic
Propagated by homology from SMP0002114

Description
Escherichia coli can utilize the monosaccharide D-ribose as the sole source of carbon and energy for the cell. A high-affinity ABC transport system transports D-ribose into the cell as unphosphorylated beta-D-ribopyranose. Ribose pyranase converts between the furanose and pyranose forms of beta-D-ribose. D-ribofuranose converts between the alpha and beta anomers quickly and spontaneously. Ribokinase converts D-ribose to the pentose phosphate pathway intermediate, D-ribose 5-phosphate, which can enter the central metabolism pathways to meet the cells needs.

Reactions among these elements
1. β-D-ribofuranose <=> D-Ribose
2. D-Ribose + Adenosine triphosphate => D-Ribose 5-phosphate + Adenosine diphosphate; catalyst: Ribokinase, ribokinase

Compounds and other labels in the diagram
Adenosine diphosphate; Adenosine triphosphate; D-Ribose; D-Ribose 5-phosphate; Hydrogen Ion; Phosphate; Water; β-D-ribofuranose; β-D-Ribopyranose